A KEGG organism pathway
Organism: Candidatus Nitrotoga sp. AM1P (Prokaryotes > Bacteria > Betaproteobacteria > Nitrotoga)
Genes are placed on KEGG's reference pathway by orthology. The organism may not use every step.

[Reactions]
L-Glutamate => gamma-L-Glutamyl-L-cysteine. ATP + L-Glutamate + L-Cysteine <=> ADP + Orthophosphate + gamma-L-Glutamyl-L-cysteine (R00894, EC 6.3.2.2). Catalysed by glutamate---cysteine ligase: gshA (W01_01520).
Cys-Gly => Glycine + L-Cysteine. Cys-Gly + H2O <=> L-Cysteine + Glycine (R00899, EC 3.4.11.1, 3.4.11.2). Catalysed by leucyl aminopeptidase: pepA (W01_00040), W01_23630; aminopeptidase N: pepN (W01_17930).
RX + Glutathione => R-S-Glutathione. RX + Glutathione <=> Halide + R-S-Glutathione (R03522, EC 2.5.1.18). Catalysed by glutathione S-transferase: W01_22460, attY (W01_24120).
R-S-Cysteinylglycine => S-Substituted L-cysteine + Glycine. R-S-Cysteinylglycine + H2O <=> S-Substituted L-cysteine + Glycine (R04951, EC 3.4.11.1, 3.4.11.2). Catalysed by leucyl aminopeptidase: pepA, W01_23630; aminopeptidase N: pepN.
NADP+ => NADPH. Isocitrate + NADP+ <=> 2-Oxoglutarate + CO2 + NADPH + H+ (R00267, EC 1.1.1.42). Catalysed by isocitrate dehydrogenase: icd (W01_26200).
NADP+ => NADPH. 6-Phospho-D-gluconate + NADP+ <=> D-Ribulose 5-phosphate + CO2 + NADPH + H+ (R01528, EC 1.1.1.44). Catalysed by 6-phosphogluconate dehydrogenase: W01_05590.
NADP+ => NADPH. beta-D-Glucose 6-phosphate + NADP+ <=> D-Glucono-1,5-lactone 6-phosphate + NADPH + H+ (R02736, EC 1.1.1.363, 1.1.1.49). Catalysed by glucose-6-phosphate 1-dehydrogenase: zwf_1 (W01_05610), W01_11720, zwf_2 (W01_20180).
Putrescine => Spermidine. S-Adenosylmethioninamine + Putrescine <=> 5'-Methylthioadenosine + Spermidine (R01920, EC 2.5.1.16). Catalysed by spermidine synthase: W01_06880.
Cadaverine => Aminopropylcadaverine. S-Adenosylmethioninamine + Cadaverine <=> 5'-Methylthioadenosine + Aminopropylcadaverine (R08359, EC 2.5.1.16). Catalysed by spermidine synthase: W01_06880.

This pathway is Glutathione metabolism - Candidatus Nitrotoga sp. AM1P.
KEGG pathway nim00480
Class: Metabolism > Metabolism of other amino acids
